Dimethylallyl diphosphate biosynthesis in Acinonyx jubatus

Class: Isoprenoid biosynthesis. Proteins placed by automatic annotation (unreviewed entries).

Sub-pathway: dimethylallyl diphosphate from isopentenyl diphosphate
Step 1 of 1: isopentenyl-diphosphate Delta-isomerase (EC 5.3.3.2). Genes: IDI1 (A0A6J2AGM5)
  isopentenyl diphosphate = dimethylallyl diphosphate [RHEA:23284]
